Methylglyoxal Metabolism in Thioclava marina 11 10 0 13
Subsystem of EMBL GEMs Thioclava marina 11 10 0 13, a genome-scale metabolic model of Thioclava marina 11 10 0 13. It holds 6 reactions and 8 genes.
The model file names no subsystems; reactions are grouped by the subsystem or pathway that their identifiers have in BiGG, VMH, KEGG or MetaCyc, so a group may be only a fragment of its pathway.

1. Lacaldehyde reductase (R-propane-1,2-diol forming) (LCARR), EC 1.1.1.77
   H+ + D-Lactaldehyde + NADH <-> (R)-Propane-1,2-diol + NAD+  (cytosol)
   Genes: WP_078574616.1

2. Methylglyoxal synthase (MGSA), EC 4.2.3.3
   Dihydroxyacetone phosphate -> Methylglyoxal + Phosphate  (cytosol)
   Genes: none (spontaneous)

3. Aldose reductase (methylglyoxal) (ALR2), EC 1.1.1.-
   H+ + Methylglyoxal + NADPH -> Acetol + NADP+  (cytosol)
   Genes: WP_078573437.1 or WP_078573988.1 or WP_078574546.1

4. L-Lactaldehyde:NADP+ 1-oxidoreductase (LALDO3), EC 1.2.1.49
   H+ + Methylglyoxal + NADPH -> L-Lactaldehyde + NADP+  (cytosol)
   Genes: WP_078573844.1

5. Lactoylglutathione lyase (LGTHL), EC 4.4.1.5
   Reduced glutathione + Methylglyoxal -> (R)-S-Lactoylglutathione  (cytosol)
   Genes: WP_078525541.1 or WP_078573484.1

6. Hydroxyacylglutathione hydrolase (GLYOX), EC 3.1.2.6
   H2O + (R)-S-Lactoylglutathione -> Reduced glutathione + H+ + D-Lactate  (cytosol)
   Genes: WP_078527433.1